EMBL GEMs Fodinicurvata sediminis DSM 21159: Folate Metabolism
Organism: Fodinicurvata sediminis DSM 21159
9 reactions and 10 genes.
The model file names no subsystems; reactions are grouped by the subsystem or pathway that their identifiers have in BiGG, VMH, KEGG or MetaCyc, so a group may be only a fragment of its pathway.

- ATP + Formate + 5,6,7,8-Tetrahydrofolate => 10-Formyltetrahydrofolate + ADP + Phosphate in the cytosol. Formate-tetrahydrofolate ligase (EC 6.3.4.3), encoded by WP_026989474.1 or WP_051152025.1.
- H2O + 5,10-Methenyltetrahydrofolate <=> 10-Formyltetrahydrofolate + H+ in the cytosol. Methenyltetrahydrofolate cyclohydrolase (EC 3.5.4.9), encoded by WP_022728536.1 or WP_026989474.1 or WP_051152025.1.
- Glycolaldehyde + H2O + NAD+ => Glycolate + 2 H+ + NADH in the cytosol. Glycolaldehyde dehydrogenase (EC 1.2.1.21), encoded by WP_022729846.1 or WP_026989126.1.
- 5,10-Methylenetetrahydrofolate + NADP+ <=> 5,10-Methenyltetrahydrofolate + NADPH in the cytosol. Methylenetetrahydrofolate dehydrogenase (NADP) (EC 1.5.1.5), encoded by WP_022728536.1 or WP_051152025.1.
- H2O + 5,10-Methenyltetrahydrofolate => 5-Formyltetrahydrofolate + H+ in the cytosol. Tetrahydrofolate aminomethyltransferase (EC 2.1.2.10), encoded by WP_022728924.1.
- 5-Formyltetrahydrofolate + H+ => H2O + 5,10-Methenyltetrahydrofolate in the cytosol. Aminomethyltransferase (EC 2.1.2.10), encoded by WP_022728508.1 or WP_022729736.1.
- 5,10-Methylenetetrahydrofolate + NAD+ => 5,10-Methenyltetrahydrofolate + NADH in the cytosol. Methylenetetrahydrofolate dehydrogenase  NAD (EC 1.5.1.15), encoded by WP_022728136.1 or WP_051152025.1.
- 2 H+ + 5,10-Methylenetetrahydrofolate + NADH => 5-Methyltetrahydrofolate + NAD+ in the cytosol. 5,10-methylenetetrahydrofolate reductase (NADH) (EC 1.5.1.20), encoded by WP_022728503.1.
- H+ + 5,10-Methylenetetrahydrofolate + NADH => 5-Methyltetrahydrofolate + NAD+ in the cytosol. 5,10-methylenetetrahydrofolate reductase (NADH) (EC 1.5.1.20), encoded by WP_022728503.1.

Genes: WP_022728508.1, WP_022729736.1, WP_026989474.1, WP_051152025.1, WP_022729846.1, WP_026989126.1, WP_022728536.1, WP_022728136.1, WP_022728503.1, WP_022728924.1